Malonyl-CoA biosynthesis in Listeria grandensis FSL F6-0971

Class: Lipid metabolism. Proteins placed by automatic annotation (unreviewed entries).

Sub-pathway: malonyl-CoA from acetyl-CoA
Step 1 of 1: biotin carboxylase (EC 6.3.4.14). Genes: PGRAN_03395 (W7BX67)
  N(6)-biotinyl-L-lysyl-[protein] + hydrogencarbonate + ATP = N(6)-carboxybiotinyl-L-lysyl-[protein] + ADP + phosphate + H(+) [RHEA:13501]
Step 1 of 1: acetyl-CoA carboxytransferase (EC 2.1.3.15). Genes: accA (PGRAN_10198, W7B6Y1), accD (PGRAN_10193, W7BS09)
  N(6)-carboxybiotinyl-L-lysyl-[protein] + acetyl-CoA = N(6)-biotinyl-L-lysyl-[protein] + malonyl-CoA [RHEA:54728]
